Organism: Oropetium thomaeum
Source: MapMan bin assignment (PLAZA 5.0)

Genes assigned to this bin (1):
- Ot_Chr5_g05107

MapMan bin: External stimuli response > gravity > sensing and signalling > ubiquitin protein ligase (SGR9)
Identifier: 26.3.1.1
Parent bin: External stimuli response > gravity > sensing and signalling
